Pathway: Protein export - Macrococcus animalis
KEGG pathway manm03060
Organism: Macrococcus animalis (Prokaryotes > Bacteria > Bacilli > Macrococcus)
Projected from a reference pathway through KEGG orthologs, so not all of it need apply to this organism.
Only part of this genome's gene assignments is listed here.
Class: Genetic Information Processing > Folding, sorting and degradation

The protein export is the active transport of proteins from the cytoplasm to the exterior of the cell, or to the periplasmic compartment in Gram-negative bacteria. The sec dependent pathway is the general protein export system that transports newly synthesized proteins into or across the cell membrane. The translocation channel is formed from a conserved trimeric membrane protein complex, called the Sec61/SecY complex. The twin-arginine translocation (Tat) pathway is another protein transport system that transports folded proteins in bacteria, archaea, and chloroplasts. Many Tat systems comprise three functionally different membrane proteins, TatA, TatB, and TatC, but TatA and TatE seem to have overlapping functions, with TatA having by far the more important role.

Genes:
ffs (ACMGE9_06815): signal recognition particle 4.5S RNA [K01983]
secA (ACMGE9_02810): preprotein translocase subunit SecA [K03070; EC 7.4.2.8]
secE (ACMGE9_07225): preprotein translocase subunit SecE [K03073]
secG (ACMGE9_02670): preprotein translocase subunit SecG [K03075]
secY (ACMGE9_05195): preprotein translocase subunit SecY [K03076]
lepB (ACMGE9_00935): signal peptidase I [K03100; EC 3.4.21.89]
lepB (ACMGE9_02200): signal peptidase I [K03100; EC 3.4.21.89]
lepB (ACMGE9_02205): signal peptidase I [K03100; EC 3.4.21.89]
lspA (ACMGE9_01295): signal peptidase II [K03101; EC 3.4.23.36]
ffh (ACMGE9_00730): signal recognition particle subunit SRP54 [K03106; EC 3.6.5.4]
ftsY (ACMGE9_00740): fused signal recognition particle receptor [K03110]
tatA (ACMGE9_08325): sec-independent protein translocase protein TatA [K03116]
tatC (ACMGE9_08330): sec-independent protein translocase protein TatC [K03118]
yajC (ACMGE9_11130): preprotein translocase subunit YajC [K03210]
yidC (ACMGE9_08160): YidC/Oxa1 family membrane protein insertase [K03217]
yidC (ACMGE9_08515): YidC/Oxa1 family membrane protein insertase [K03217]
secDF (ACMGE9_11135): SecD/SecF fusion protein [K12257]
